One subsystem of EMBL GEMs Paraburkholderia sacchari LMG 19450, a genome-scale metabolic model of Paraburkholderia sacchari LMG 19450: 12 reactions and 18 genes.
The model file names no subsystems; reactions are grouped by the subsystem or pathway that their identifiers have in BiGG, VMH, KEGG or MetaCyc, so a group may be only a fragment of its pathway.

1. Acetate kinase, EC 2.7.2.15
   Acetate + ATP <-> Acetyl phosphate + ADP  (cytosol)
   Genes: WP_035527212.1 or WP_035529828.1 or WP_035535151.1

2. Phosphotransacetylase, EC 2.3.1.8
   Acetyl-CoA + Phosphate <-> Acetyl phosphate + CoA  (cytosol)
   Genes: WP_035523618.1 or WP_052148169.1

3. Acetyl-CoA synthetase, EC 6.2.1.1
   Acetate + ATP + CoA -> Acetyl-CoA + AMP + Diphosphate  (cytosol)
   Genes: WP_035522868.1 or WP_035534468.1 or (WP_035534468.1 and WP_035535364.1)

4. Acetaldehyde dehydrogenase (acetylating), EC 1.2.1.10
   Acetaldehyde + CoA + NAD+ <-> Acetyl-CoA + H+ + NADH  (cytosol)
   Genes: WP_035521451.1 or WP_035528878.1 or WP_035530754.1

5. Acetaldehyde dehydrogenase
   Acetyl-CoA + 2 H+ + 2 NADH -> CoA + Ethanol + 2 NAD+  (cytosol)
   Genes: WP_035528878.1

6. Alcohol dehydrogenase (ethanol), EC 1.1.1.71
   Ethanol + NAD+ <-> Acetaldehyde + H+ + NADH  (cytosol)
   Genes: WP_035521776.1 or WP_035524601.1 or WP_035528878.1 or WP_035529895.1 or WP_035530528.1

7. Alcohol dehydrogenase  reverse rxn  acetaldehyde   ethanol, EC 1.1.1.71
   Acetaldehyde + H+ + NADH -> Ethanol + NAD+  (cytosol)
   Genes: WP_035521776.1 or WP_035524601.1 or WP_035528878.1

8. Succinyl-CoA:acetate CoA transferase, EC 2.8.3.18
   Acetate + Succinyl-CoA <-> Acetyl-CoA + Succinate  (cytosol)
   Genes: WP_035533038.1

9. Aldose reductase (acetol)
   Acetol + H+ + NADPH -> (S)-Propane-1,2-diol + NADP+  (cytosol)

10. D-Lactaldehyde NAD+ oxidoreductase (glutathione-formylating)
   Reduced glutathione + D-Lactaldehyde + NAD+ <-> H+ + (R)-S-Lactoylglutathione + NADH  (cytosol)
   Genes: WP_035530528.1

11. D-lactate dehydrogenase, EC 1.1.1.28
   D-Lactate + NAD+ <-> H+ + NADH + Pyruvate  (cytosol)
   Genes: WP_035529758.1

12. Oxaloacetate decarboxylase, EC 4.1.1.3
   H+ + Oxaloacetate -> CO2 + Pyruvate  (cytosol)
   Genes: WP_035535249.1

Genes: WP_035521451.1, WP_035528878.1, WP_035530754.1, WP_035527212.1, WP_035529828.1, WP_035535151.1, WP_035522868.1, WP_035534468.1, WP_035535364.1, WP_035521776.1, WP_035524601.1, WP_035529895.1, WP_035530528.1, WP_035529758.1, WP_035535249.1, WP_035523618.1, WP_052148169.1, WP_035533038.1

Subsystem: Pyruvate metabolism